S-methyl-5'-thioadenosine degradation II

Organism: Chromochloris zofingiensis
Source: CzofingiensisCyc enzyme list, placed on PMN pathways by enzyme name (computationally predicted pathway/genome database)

Identifier: PWY-6756
Synonyms: methylthioadenosine degradation II
Pathway class: S-methyl-5'-thioadenosine Degradation
Evidence in the reference record: computational

Reaction steps:
1. S-methyl-5'-thioadenosine + phosphate => adenine + S-methyl-5-thio-α-D-ribose 1-phosphate (EC 2.4.2.28; 5-METHYLTHIOADENOSINE-PHOSPHORYLASE-RXN)
   enzyme: S-methyl-5'-thioadenosine phosphorylase, encoded by Cz10g12140, Cz01g14240

Genes (2): Cz10g12140, Cz01g14240
